One subsystem of EMBL GEMs Desulfovibrio bizertensis DSM 18034, a genome-scale metabolic model of Desulfovibrio bizertensis DSM 18034: 34 reactions and 6 genes.
The model file names no subsystems; reactions are grouped by the subsystem or pathway that their identifiers have in BiGG, VMH, KEGG or MetaCyc, so a group may be only a fragment of its pathway.

1. Acetyl-CoA carboxylase, EC 6.4.1.2
   Acetyl-CoA + ATP + Bicarbonate => ADP + H+ + Malonyl-CoA + Phosphate  (cytosol)

2. Malonyl-CoA-ACP transacylase, EC 2.3.1.86
   Acyl carrier protein + Malonyl-CoA <=> Coenzyme A + Malonyl-[acyl-carrier protein]  (cytosol)
   Genes: WP_078685554.1

3. Beta-ketoacyl-ACP synthase, EC 2.3.1.86
   Acetyl-ACP + H+ + Malonyl-[acyl-carrier protein] => Acyl carrier protein + Acetoacetyl-ACP + CO2  (cytosol)
   Genes: WP_078683434.1 or WP_078683436.1

4. Acetyl-CoA ACP transacylase, EC 2.3.1.86
   Acyl carrier protein + Acetyl-CoA <=> Acetyl-ACP + Coenzyme A  (cytosol)
   Genes: WP_078683434.1 or WP_078683436.1

5. Beta-ketoacyl-ACP synthase (2), EC 2.3.1.180
   Acetyl-CoA + H+ + Malonyl-[acyl-carrier protein] => Acetoacetyl-ACP + CO2 + Coenzyme A  (cytosol)
   Genes: WP_078683434.1 or WP_078683436.1

6. 3-hydroxy-myristoyl-ACP synthesis
   Dodecanoyl-ACP (n-C12:0ACP) + 2 H+ + Malonyl-[acyl-carrier protein] + Nicotinamide adenine dinucleotide phosphate - reduced => (R)-3-Hydroxytetradecanoyl-[acyl-carrier protein] + Acyl carrier protein + CO2 + Nicotinamide adenine dinucleotide phosphate  (cytosol)
   Genes: WP_078683434.1 and WP_078685263.1

7. Malonyl-ACP decarboxylase, EC 4.1.1.87
   H+ + Malonyl-[acyl-carrier protein] => Acetyl-ACP + CO2  (cytosol)
   Genes: WP_078683434.1 or WP_078683436.1

8. Acyl-CoA dehydrogenase (butanoyl-CoA), EC 1.3.99.3
   Butanoyl-CoA + Flavin adenine dinucleotide oxidized <=> Crotonoyl-CoA + Flavin adenine dinucleotide reduced  (cytosol)
   Genes: WP_078684046.1

9. Acyl-CoA dehydrogenase (hexanoyl-CoA), EC 1.3.99.3
   Flavin adenine dinucleotide oxidized + Hexanoyl-CoA (n-C6:0CoA) <=> Flavin adenine dinucleotide reduced + Trans-Hex-2-enoyl-CoA  (cytosol)
   Genes: WP_078684046.1

10. Acyl-CoA dehydrogenase (octanoyl-CoA), EC 1.3.99.3
   Flavin adenine dinucleotide oxidized + Octanoyl-CoA (n-C8:0CoA) <=> Flavin adenine dinucleotide reduced + Trans-Oct-2-enoyl-CoA  (cytosol)
   Genes: WP_078684046.1

11. 3-hydroxyacyl-CoA dehydratase (3-hydroxyoctanoyl-CoA), EC 4.2.1.74
   (S)-3-Hydroxyoctanoyl-CoA <=> H2O + Trans-Oct-2-enoyl-CoA  (cytosol)

12. Acyl-CoA dehydrogenase (decanoyl-CoA), EC 1.3.99.3
   Decanoyl-CoA (n-C10:0CoA) + Flavin adenine dinucleotide oxidized <=> Trans-Dec-2-enoyl-CoA + Flavin adenine dinucleotide reduced  (cytosol)
   Genes: WP_078684046.1

13. 3-hydroxyacyl-CoA dehydratase (3-hydroxydecanoyl-CoA), EC 4.2.1.74
   (S)-3-Hydroxydecanoyl-CoA <=> Trans-Dec-2-enoyl-CoA + H2O  (cytosol)

14. Acyl-CoA dehydrogenase (dodecanoyl-CoA), EC 1.3.99.3
   Dodecanoyl-CoA (n-C12:0CoA) + Flavin adenine dinucleotide oxidized => Trans-Dodec-2-enoyl-CoA + Flavin adenine dinucleotide reduced  (cytosol)
   Genes: WP_078684046.1

15. 3-hydroxyacyl-CoA dehydratase (3-hydroxydodecanoyl-CoA), EC 4.2.1.74
   (S)-3-Hydroxydodecanoyl-CoA <=> Trans-Dodec-2-enoyl-CoA + H2O  (cytosol)

16. Acyl-CoA dehydrogenase (tetradecanoyl-CoA), EC 1.3.99.3
   Flavin adenine dinucleotide oxidized + Tetradecanoyl-CoA (n-C14:0CoA) <=> Flavin adenine dinucleotide reduced + Trans-Tetradec-2-enoyl-CoA  (cytosol)
   Genes: WP_078684046.1

17. 3-cis-2-trans-enoyl-CoA isomerase, EC 5.3.3.8
   Tetradecenoyl-CoA (n-C14:1CoA) <=> Trans-Tetradec-2-enoyl-CoA  (cytosol)
   Genes: WP_078684436.1

18. Acyl-CoA dehydrogenase (hexadecanoyl-CoA), EC 1.3.99.3
   Flavin adenine dinucleotide oxidized + Palmitoyl-CoA (n-C16:0CoA) <=> Flavin adenine dinucleotide reduced + Trans-Hexadec-2-enoyl-CoA  (cytosol)
   Genes: WP_078684046.1

19. 3-cis-2-trans-enoyl-CoA isomerase, EC 5.3.3.8
   Hexadecenoyl-CoA (n-C16:1CoA) <=> Trans-Hexadec-2-enoyl-CoA  (cytosol)
   Genes: WP_078684436.1

20. Acyl-CoA dehydrogenase (octadecanoyl-CoA)
   Flavin adenine dinucleotide oxidized + Stearoyl-CoA (n-C18:0CoA) <=> Flavin adenine dinucleotide reduced + Trans-Octadec-2-enoyl-CoA  (cytosol)
   Genes: WP_078684046.1

21. 3-cis-2-trans-enoyl-CoA isomerase, EC 5.3.3.8
   Octadecenoyl-CoA (n-C18:1CoA) <=> Trans-Octadec-2-enoyl-CoA  (cytosol)
   Genes: WP_078684436.1

22. 3-hydroxyacyl-CoA dehydrogenase (3-oxooctanoyl-CoA), EC 1.1.1.35
   (S)-3-Hydroxyoctanoyl-CoA + Nicotinamide adenine dinucleotide => 3-Oxooctanoyl-CoA + H+ + Nicotinamide adenine dinucleotide - reduced  (cytosol)
   Genes: WP_078684436.1

23. 3-hydroxyacyl-CoA dehydrogenase (3-oxodecanoyl-CoA), EC 1.1.1.35
   (S)-3-Hydroxydecanoyl-CoA + Nicotinamide adenine dinucleotide => 3-Oxodecanoyl-CoA + H+ + Nicotinamide adenine dinucleotide - reduced  (cytosol)
   Genes: WP_078684436.1

24. 3-hydroxyacyl-CoA dehydrogenase (3-oxododecanoyl-CoA), EC 1.1.1.35
   (S)-3-Hydroxydodecanoyl-CoA + Nicotinamide adenine dinucleotide => 3-Oxododecanoyl-CoA + H+ + Nicotinamide adenine dinucleotide - reduced  (cytosol)
   Genes: WP_078684436.1

25. 3-hydroxyacyl-CoA dehydrogenase (acetoacetyl-CoA), EC 1.1.1.35
   Acetoacetyl-CoA + H+ + Nicotinamide adenine dinucleotide - reduced <=> (S)-3-Hydroxybutanoyl-CoA + Nicotinamide adenine dinucleotide  (cytosol)

26. 3-hydroxyacyl-CoA dehydrogenase (acetoacetyl-CoA), EC 1.1.1.35
   (S)-3-Hydroxybutanoyl-CoA + Nicotinamide adenine dinucleotide => Acetoacetyl-CoA + H+ + Nicotinamide adenine dinucleotide - reduced  (cytosol)
   Genes: WP_078684436.1

27. 3-hydroxyacyl-CoA dehydrogenase (3-oxohexanoyl-CoA), EC 1.1.1.35
   3-Oxohexanoyl-CoA + H+ + Nicotinamide adenine dinucleotide - reduced <=> (S)-3-Hydroxyhexanoyl-CoA + Nicotinamide adenine dinucleotide  (cytosol)

28. 3-hydroxyacyl-CoA dehydrogenase (3-oxohexanoyl-CoA), EC 1.1.1.35
   (S)-3-Hydroxyhexanoyl-CoA + Nicotinamide adenine dinucleotide => 3-Oxohexanoyl-CoA + H+ + Nicotinamide adenine dinucleotide - reduced  (cytosol)
   Genes: WP_078684436.1

29. 3-hydroxyacyl-CoA dehydrogenase (3-oxotetradecanoyl-CoA), EC 1.1.1.35
   3-Oxotetradecanoyl-CoA + H+ + Nicotinamide adenine dinucleotide - reduced <=> (S)-3-Hydroxytetradecanoyl-CoA + Nicotinamide adenine dinucleotide  (cytosol)

30. 3-hydroxyacyl-CoA dehydrogenase (3-oxotetradecanoyl-CoA), EC 1.1.1.35
   (S)-3-Hydroxytetradecanoyl-CoA + Nicotinamide adenine dinucleotide => 3-Oxotetradecanoyl-CoA + H+ + Nicotinamide adenine dinucleotide - reduced  (cytosol)
   Genes: WP_078684436.1

31. 3-hydroxyacyl-CoA dehydrogenase (3-oxohexadecanoyl-CoA), EC 1.1.1.35
   3-Oxohexadecanoyl-CoA + H+ + Nicotinamide adenine dinucleotide - reduced <=> (S)-3-Hydroxyhexadecanoyl-CoA + Nicotinamide adenine dinucleotide  (cytosol)

32. 3-hydroxyacyl-CoA dehydrogenase (3-oxohexadecanoyl-CoA), EC 1.1.1.35
   (S)-3-Hydroxyhexadecanoyl-CoA + Nicotinamide adenine dinucleotide => 3-Oxohexadecanoyl-CoA + H+ + Nicotinamide adenine dinucleotide - reduced  (cytosol)
   Genes: WP_078684436.1

33. 3-hydroxyacyl-CoA dehydrogenase (3-oxooctadecanoyl-CoA), peroxisomal, EC 1.1.1.35
   3-Oxooctadecanoyl-CoA + H+ + Nicotinamide adenine dinucleotide - reduced <=> (S)-3-Hydroxyoctadecanoyl-CoA + Nicotinamide adenine dinucleotide  (cytosol)

34. 3-hydroxyacyl-CoA dehydrogenase (3-oxooctadecanoyl-CoA), EC 1.1.1.35
   (S)-3-Hydroxyoctadecanoyl-CoA + Nicotinamide adenine dinucleotide => 3-Oxooctadecanoyl-CoA + H+ + Nicotinamide adenine dinucleotide - reduced  (cytosol)
   Genes: WP_078684436.1

Subsystem: Membrane Lipid Metabolism